A KEGG organism pathway
Organism: Eucalyptus grandis (rose gum) (Eukaryotes > Plants > Eudicots > Myrtle family)
Genes are placed on KEGG's reference pathway by orthology. The organism may not use every step.

[Interactions and regulation (reference wiring, genes placed by orthology)]
* 104418723 [TRPO3] binds 104450422 [CPSF6_7].
* 104450422 [CPSF6_7] binds 104418723 [TRPO3].
* 104438497 [RAN] group (104438497 [RAN], 104436643 [RAN], 104444262 [RAN], 104431007 [RAN], 120291236 [RAN], 104439167 [RAN]) binds 104450369 [XPO1].

[Genes]
* 104422602: deoxynucleoside triphosphate triphosphohydrolase SAMHD1 homolog [K22544; EC 3.1.5.-]
* 104422748: LOW QUALITY PROTEIN: peptidyl-prolyl cis-trans isomerase Pin1 [K09578; EC 5.2.1.8]
* 120292721: peptidyl-prolyl cis-trans isomerase Pin1 [K09578; EC 5.2.1.8]
* 104432592: chromatin structure-remodeling complex protein BSH [K11648]
* 104450422: LOW QUALITY PROTEIN: uncharacterized PE-PGRS family protein PE_PGRS54 [K14398]
* 104418723: transportin MOS14 [K15436]
* 104422080: histone acetyltransferase HAC12 [K04498; EC 2.3.1.48]
* 104450723: histone acetyltransferase HAC1 isoform X1 [K04498; EC 2.3.1.48]
* 104426623: histone acetyltransferase GCN5 isoform X1 [K06062; EC 2.3.1.48]
* 104426624: LOW QUALITY PROTEIN: histone acetyltransferase GCN5 [K06062; EC 2.3.1.48]
* 104444614: LOW QUALITY PROTEIN: cyclin-T1-5 [K15188]
* 104414861: cyclin-T1-4 isoform X2 [K15188]
* 120285887: LOW QUALITY PROTEIN: cyclin-T1-5-like [K15188]
* 104454038: transcription elongation factor SPT4 homolog 2 [K15171]
* 104449636: LOW QUALITY PROTEIN: putative transcription elongation factor SPT5 homolog 1 [K15172]
* 104450369: protein EXPORTIN 1A [K14290]
* 104438497: GTP-binding nuclear protein Ran1A isoform X1 [K07936]
* 104436643: LOW QUALITY PROTEIN: GTP-binding nuclear protein Ran-3 [K07936]
* 104444262: GTP-binding nuclear protein Ran1A-like [K07936]
* 104431007: GTP-binding nuclear protein Ran-3-like [K07936]
* 120291236: GTP-binding nuclear protein Ran1A-like [K07936]
* 104439167: GTP-binding nuclear protein Ran1A [K07936]
* 104427330: protein ELC-like [K12183]
* 104427348: protein ELC-like [K12183]
* 104416015: vacuolar protein sorting-associated protein 20 homolog 2 [K12195]
* 104436531: vacuolar protein sorting-associated protein 32 homolog 2 isoform X1 [K12194]
* 104436529: vacuolar protein sorting-associated protein 32 homolog 1 isoform X2 [K12194]
* 104436524: vacuolar protein sorting-associated protein 32 homolog 2 [K12194]
* 104436534: vacuolar protein sorting-associated protein 32 homolog 2 [K12194]
* 104437814: vacuolar protein sorting-associated protein 32 homolog 2 [K12194]
* 104430615: vacuolar protein sorting-associated protein 32 homolog 1 isoform X3 [K12194]
* 104430512: vacuolar protein sorting-associated protein 32 homolog 1 isoform X2 [K12194]
* 120291392: vacuolar protein sorting-associated protein 32 homolog 1-like isoform X1 [K12194]
* 104433181: vacuolar-sorting protein BRO1 [K12200]
* 104433998: protein SUPPRESSOR OF K(+) TRANSPORT GROWTH DEFECT 1 [K12196]
* 104421293: protein SUPPRESSOR OF K(+) TRANSPORT GROWTH DEFECT 1 isoform X1 [K12196]

The pathway described above: Viral life cycle - HIV-1 - Eucalyptus grandis (rose gum)
KEGG pathway egr03250
Class: Genetic Information Processing > Information processing in viruses
